A KEGG organism pathway
Organism: Enterobacter asburiae L1 (Prokaryotes > Bacteria > Enterobacteria > Enterobacter)
Projected from a reference pathway through KEGG orthologs, so not all of it need apply to this organism.

[Reactions]
L-Glutamate => L-Glutamyl 5-phosphate. ATP + L-Glutamate <=> ADP + L-Glutamyl 5-phosphate (R00239, EC 2.7.2.11). Catalysed by glutamate 5-kinase: DI57_14200.
L-Glutamyl 5-phosphate => L-Glutamate 5-semialdehyde. L-Glutamate 5-semialdehyde + Orthophosphate + NADP+ <=> L-Glutamyl 5-phosphate + NADPH + H+ (R03313, EC 1.2.1.41). Catalysed by glutamate-5-semialdehyde dehydrogenase: DI57_14195.

The pathway described above: Carbapenem biosynthesis - Enterobacter asburiae L1
KEGG pathway eau00332
Class: Metabolism > Biosynthesis of other secondary metabolites
